MapMan bin: Redox homeostasis > thiol-based redox regulation > peroxiredoxin activities > atypical 2-Cys peroxiredoxin (PrxQ)
Species: Lonicera japonica
Database: MapMan bin assignment (PLAZA 5.0)
Identifier: 10.4.2.2
Parent bin: Redox homeostasis > thiol-based redox regulation > peroxiredoxin activities

Genes assigned to this bin (1):
- Lj4A919T43
